Organism: Bacteroides helcogenes P 36-108. Proteins placed by automatic annotation (unreviewed entries).

Other members. Genes: Bache_2227 (E6SSW5)

Pathway: malonyl-CoA biosynthesis (lipid metabolism) in Bacteroides helcogenes P 36-108.
